Arginine biosynthesis in Sulfuriroseicoccus oceanibius T37

Genome GCF_010681825.2 (Verrucomicrobiota); 11 of 12 orthologous groups present.

- ArgA, N-acetylglutamate synthase (COG1246; EC 2.3.1.1): G3M56_RS06015 (WP_164362837.1, 157 aa), G3M56_RS09785 (WP_164362457.1, 423 aa)
  L-glutamate + acetyl-CoA = N-acetyl-L-glutamate + CoA + H(+)
- ArgJ, Glutamate N-acetyltransferase (ornithine transacetylase) (COG1364; EC 2.3.1.1;EC 2.3.1.35): G3M56_RS00610 (WP_164364974.1, 422 aa)
  L-glutamate + acetyl-CoA = N-acetyl-L-glutamate + CoA + H(+); N(2)-acetyl-L-ornithine + L-glutamate = N-acetyl-L-glutamate + L-ornithine
- ArgB, N-acetylglutamate kinase (COG0548; EC 2.7.2.8): G3M56_RS00980 (WP_164365418.1, 298 aa), G3M56_RS09785 (WP_164362457.1, 423 aa)
  N-acetyl-L-glutamate + ATP = N-acetyl-L-glutamyl 5-phosphate + ADP
- ArgC, N-acetyl-gamma-glutamylphosphate reductase (COG0002; EC 1.2.1.38): G3M56_RS10710 (WP_164362100.1, 350 aa)
  N-acetyl-L-glutamate 5-semialdehyde + phosphate + NADP(+) = N-acetyl-L-glutamyl 5-phosphate + NADPH + H(+)
- ArgD, Acetylornithine aminotransferase (COG4992; EC 2.6.1.11;EC 2.6.1.17): G3M56_RS04980 (WP_164364091.1, 405 aa)
  N(2)-acetyl-L-ornithine + 2-oxoglutarate = N-acetyl-L-glutamate 5-semialdehyde + L-glutamate; N-succinyl-(2S,6S)-2,6-diaminopimelate + 2-oxoglutarate = (S)-2-succinylamino-6-oxoheptanedioate + L-glutamate
- ArgE, Acetylornithine deacetylase (COG0624; EC 3.5.1.16): G3M56_RS13735 (WP_164365341.1, 387 aa), G3M56_RS14135 (WP_164365383.1, 445 aa)
  N(2)-acetyl-L-ornithine + H2O = L-ornithine + acetate
- CarA, Carbamoylphosphate synthase small subunit (COG0505; EC 6.3.5.5): G3M56_RS10815 (WP_164362060.1, 399 aa)
  hydrogencarbonate + L-glutamine + 2 ATP + H2O = carbamoyl phosphate + L-glutamate + 2 ADP + phosphate + 2 H(+)
- CarB, Carbamoylphosphate synthase large subunit (COG0458; EC 6.3.5.5): G3M56_RS01920 (WP_164365727.1, 1066 aa)
  hydrogencarbonate + L-glutamine + 2 ATP + H2O = carbamoyl phosphate + L-glutamate + 2 ADP + phosphate + 2 H(+)
- ArgF, Ornithine carbamoyltransferase (COG0078; EC 2.1.3.3): G3M56_RS06630 (WP_164361369.1, 304 aa)
  carbamoyl phosphate + L-ornithine = L-citrulline + phosphate + H(+)
- ArgG, Argininosuccinate synthase (COG0137; EC 6.3.4.5): G3M56_RS08255 (WP_164361949.1, 427 aa)
  L-citrulline + L-aspartate + ATP = 2-(N(omega)-L-arginino)succinate + AMP + diphosphate + H(+)
- ArgH, Argininosuccinate lyase (COG0165; EC 4.3.2.1): G3M56_RS13620 (WP_164364749.1, 454 aa)
  2-(N(omega)-L-arginino)succinate = fumarate + L-arginine
Not found in this genome: ArgD (COG0160)
